A KEGG organism pathway
Organism: Roseiflexus castenholzii (Prokaryotes > Bacteria > Chloroflexota > Roseiflexus)
Derived from the reference map by orthology, which does not show that the pathway is active here.

## Genes
  Rcas_4175: conserved hypothetical protein [K01934; EC 6.3.3.2]
  Rcas_1155: Glycine hydroxymethyltransferase [K00600; EC 2.1.2.1]
  Rcas_3878: methionine synthase [K00548; EC 2.1.1.13]

The pathway described above: Folate transport and metabolism - Roseiflexus castenholzii
KEGG pathway rca04981
Class: Organismal Systems > Digestive system
